DTDP-L-rhamnose biosynthesis in Pseudomonas agarici

Class: Carbohydrate biosynthesis. Proteins placed by automatic annotation (unreviewed entries).

Member: dTDP-4-dehydrorhamnose 3,5-epimerase (EC 5.1.3.13). Genes: AWM79_15265 (A0A0X1T3H0), AWM79_16185 (A0A0X1T468)
  dTDP-4-dehydro-6-deoxy-alpha-D-glucose = dTDP-4-dehydro-beta-L-rhamnose [RHEA:16969]
Member: dTDP-4-dehydrorhamnose reductase (EC 1.1.1.133). Genes: AWM79_01220 (A0A0X1SWK8), AWM79_15270 (A0A0X1T3Z1)
  dTDP-beta-L-rhamnose + NADP(+) = dTDP-4-dehydro-beta-L-rhamnose + NADPH + H(+) [RHEA:21796]
